DUMP biosynthesis in Streptacidiphilus jiangxiensis

Class: Pyrimidine metabolism. Proteins placed by automatic annotation (unreviewed entries).

Sub-pathway: dUMP from dCTP
Step 1 of 1: dCTP deaminase (dUMP-forming) (EC 3.5.4.30). Genes: dcd (SAMN05414137_103350, A0A1H7JLV7)
  dCTP + 2 H2O = dUMP + NH4(+) + diphosphate [RHEA:19205]

Sub-pathway: dUMP from dCTP (dUTP route)
Step 2 of 2: dUTP diphosphatase (EC 3.6.1.23). Genes: dut (SAMN05414137_104201, A0A1H7KUL6)
  dUTP + H2O = dUMP + diphosphate + H(+) [RHEA:10248]
